Organism: Paenibacillus vortex V453. Proteins placed by automatic annotation (unreviewed entries).

Sub-pathway: UDP-N-acetyl-alpha-D-glucosamine from N-acetyl-alpha-D-glucosamine 1-phosphate
Step 1 of 1: UDP-N-acetylglucosamine diphosphorylase (EC 2.7.7.23); glucosamine-1-phosphate N-acetyltransferase (EC 2.3.1.157). Genes: glmU (PVOR_02316, A0A2R9T1W6)
  N-acetyl-alpha-D-glucosamine 1-phosphate + UTP + H(+) = UDP-N-acetyl-alpha-D-glucosamine + diphosphate [RHEA:13509]
  alpha-D-glucosamine 1-phosphate + acetyl-CoA = N-acetyl-alpha-D-glucosamine 1-phosphate + CoA + H(+) [RHEA:13725]

Pathway: UDP-N-acetyl-alpha-D-glucosamine biosynthesis (nucleotide-sugar biosynthesis) in Paenibacillus vortex V453.
